RNA processing > mRNA silencing > miRNA pathway > AGO1-regulatory protein (SQN)
Oryza sativa ssp. indica, MapMan bin assignment (PLAZA 5.0)

Identifier: 16.9.2.8
Parent bin: RNA processing > mRNA silencing > miRNA pathway

Genes assigned to this bin (2):
- OsR498G0611858600.01
- OsR498G0204817700.01
